Organism: Helicobacter heilmannii. Proteins placed by automatic annotation (unreviewed entries).

Sub-pathway: chorismate from D-erythrose 4-phosphate and phosphoenolpyruvate
Step 2 of 7: 3-dehydroquinate synthase (EC 4.2.3.4). Genes: aroB (HHE01_03760, A0A0K2YC67)
  7-phospho-2-dehydro-3-deoxy-D-arabino-heptonate = 3-dehydroquinate + phosphate [RHEA:21968]
Step 3 of 7: 3-dehydroquinate dehydratase (EC 4.2.1.10). Genes: aroQ (HHE01_05220, A0A0K2XII6)
  3-dehydroquinate = 3-dehydroshikimate + H2O [RHEA:21096]
Step 4 of 7: shikimate dehydrogenase (NADP(+)) (EC 1.1.1.25). Genes: aroE (HHE01_05840, A0A0K2Y7G2)
  shikimate + NADP(+) = 3-dehydroshikimate + NADPH + H(+) [RHEA:17737]
Step 5 of 7: shikimate kinase (EC 2.7.1.71). Genes: aroK (HHE01_16230, A0A0K2Y739)
  shikimate + ATP = 3-phosphoshikimate + ADP + H(+) [RHEA:13121]
Step 6 of 7: 3-phosphoshikimate 1-carboxyvinyltransferase (EC 2.5.1.19). Genes: aroA (HHE01_07870, A0A0K2Y743)
  3-phosphoshikimate + phosphoenolpyruvate = 5-O-(1-carboxyvinyl)-3-phosphoshikimate + phosphate [RHEA:21256]
Step 7 of 7: chorismate synthase (EC 4.2.3.5). Genes: aroC (HHE01_15400, A0A0K2Y842)
  5-O-(1-carboxyvinyl)-3-phosphoshikimate = chorismate + phosphate [RHEA:21020]

Pathway: chorismate biosynthesis (metabolic intermediate biosynthesis) in Helicobacter heilmannii.
